Protein modification > lipidation > glycophosphatidylinositol (GPI) anchor addition > GPI transamidase complex > component PIG-T
Cenchrus purpureus, MapMan bin assignment (PLAZA 5.0)

Identifier: 18.3.4.2.3
Parent bin: Protein modification > lipidation > glycophosphatidylinositol (GPI) anchor addition > GPI transamidase complex

Genes assigned to this bin (2):
- GWHGAORA029602
- GWHGAORA056918
